Organism: Snuella sedimenti. Proteins placed by automatic annotation (unreviewed entries).

Sub-pathway: menaquinol from 1,4-dihydroxy-2-naphthoate
Step 1 of 2: 1,4-dihydroxy-2-naphthoate polyprenyltransferase (EC 2.5.1.74). Genes: menA (JF259_13885, A0A8J7IIZ1)
  an all-trans-polyprenyl diphosphate + 1,4-dihydroxy-2-naphthoate + H(+) = a 2-demethylmenaquinol + CO2 + diphosphate [RHEA:26478]
Step 2 of 2: demethylmenaquinone methyltransferase (EC 2.1.1.163). Genes: ubiE (JF259_07025, A0A8J7ITR0)
  a 2-demethylmenaquinol + S-adenosyl-L-methionine = a menaquinol + S-adenosyl-L-homocysteine + H(+) [RHEA:42640]

Not placed at a step:
Member: 2-succinyl-5-enolpyruvyl-6-hydroxy-3-cyclohexene-1-carboxylic-acid synthase (EC 2.2.1.9). Genes: menD (JF259_11140, A0A8J7IHP5)
  isochorismate + 2-oxoglutarate + H(+) = 5-enolpyruvoyl-6-hydroxy-2-succinyl-cyclohex-3-ene-1-carboxylate + CO2 [RHEA:25593]
Member: 1,4-dihydroxy-2-naphthoyl-CoA synthase (EC 4.1.3.36). Genes: menB (JF259_13890, A0A8J7IGH4)
  2-succinylbenzoyl-CoA + H(+) = 1,4-dihydroxy-2-naphthoyl-CoA + H2O [RHEA:26562]

Pathway: menaquinone biosynthesis (quinol/quinone metabolism) in Snuella sedimenti.
